One subsystem of Gut microbiome atlas model msp_0861, a genome-scale metabolic model of unclassified Oscillibacter (metagenomic species pangenome msp_0861): 5 reactions.
The model file names no subsystems; reactions are grouped by the subsystem or pathway that their identifiers have in BiGG, VMH, KEGG or MetaCyc, so a group may be only a fragment of its pathway.

1. Selenomethionine methanethiol-lyase (deaminating), EC 4.4.1.11
   H2O + Selenomethionine <=> NH3 + 2-Oxobutyrate + Methaneselenol  (cytosol)

2. O-Succinyl-L-homoserine succinate-lyase (adding cysteine), EC 2.5.1.48
   Selenocysteine + O-Succinylhomoserine <=> Succinate + H+ + Selenocystathionine  (cytosol)

3. O-Phosphorylhomoserine succinate-lyase (adding cysteine), EC 2.5.1.48
   Selenocysteine + O-Phosphorylhomoserine <=> Phosphate + H+ + Selenocystathionine  (cytosol)

4. selenocysteine synthase, EC 2.9.1.1
   2 H+ + Selenophosphate + L-Seryl-tRNA(Sec) <=> Phosphate + L-Selenocysteinyl-tRNA(Sec)  (cytosol)

5. Hydrogen selenide:NADP+ oxidoreductase, EC 1.8.1.-
   3 NADPH + 3 H+ + Selenite => 3 H2O + 3 NADP + Selenide  (cytosol)

Subsystem: Selenocompound metabolism